Organism: Ilyobacter polytropus DSM 2926. Proteins placed by automatic annotation (unreviewed entries).

Sub-pathway: protein N(6)-(lipoyl)lysine from lipoate
Step 1 of 2: lipoate--protein ligase (EC 6.3.1.20). Genes: Ilyop_1891 (E3HAD2)
  L-lysyl-[lipoyl-carrier protein] + (R)-lipoate + ATP = N(6)-[(R)-lipoyl]-L-lysyl-[lipoyl-carrier protein] + AMP + diphosphate + H(+) [RHEA:49288]

Pathway: protein lipoylation via exogenous pathway (protein modification) in Ilyobacter polytropus DSM 2926.
